Organism: Prosthecobacter debontii. Proteins placed by automatic annotation (unreviewed entries).

Sub-pathway: glutaryl-CoA from L-lysine
Step 6 of 6: dihydrolipoyllysine-residue succinyltransferase (EC 2.3.1.61). Genes: SAMN02745166_03932 (A0A1T4YQH4)
  N(6)-[(R)-dihydrolipoyl]-L-lysyl-[protein] + succinyl-CoA = N(6)-[(R)-S(8)-succinyldihydrolipoyl]-L-lysyl-[protein] + CoA [RHEA:15213]

Pathway: L-lysine degradation via saccharopine pathway (amino-acid degradation) in Prosthecobacter debontii.
